Organism: Compostibacillus humi. Proteins placed by automatic annotation (unreviewed entries).

Sub-pathway: glutaryl-CoA from L-lysine
Step 6 of 6: dihydrolipoyllysine-residue succinyltransferase (EC 2.3.1.61). Genes: odhB (GCM10010978_17380, A0A8J2TNC1)
  N(6)-[(R)-dihydrolipoyl]-L-lysyl-[protein] + succinyl-CoA = N(6)-[(R)-S(8)-succinyldihydrolipoyl]-L-lysyl-[protein] + CoA [RHEA:15213]

Pathway: L-lysine degradation via saccharopine pathway (amino-acid degradation) in Compostibacillus humi.
